Homologous recombination - Candidatus Liberibacter solanacearum
KEGG pathway lso03440
Organism: Candidatus Liberibacter solanacearum (Prokaryotes > Bacteria > Alphaproteobacteria > Liberibacter)
Genes are placed on KEGG's reference pathway by orthology. The organism may not use every step.
Class: Genetic Information Processing > Replication and repair

[Genes]
  CKC_04660: single-stranded-DNA-specific exonuclease protein [K07462; EC 3.1.-.-]
  CKC_05180: single-strand binding protein (ssb) [K03111]
  CKC_01165: recombination protein F [K03629]
  CKC_03065: DNA repair protein RecO [K03584]
  CKC_01135: recombination protein RecR [K06187]
  CKC_05085: recombinase A [K03553]
  CKC_05680: Holliday junction DNA helicase RuvA [K03550]
  CKC_05675: Holliday junction DNA helicase RuvB [K03551; EC 5.6.2.4]
  ruvC (CKC_05685): Holliday junction resolvase [K01159; EC 3.1.21.10]
  CKC_03050: ATP-dependent DNA helicase RecG [K03655; EC 5.6.2.4]
  dnaE (CKC_05200): DNA polymerase III subunit alpha [K02337; EC 2.7.7.7]
  CKC_01740: DNA polymerase III subunit beta [K02338; EC 2.7.7.7]
  CKC_01150: DNA polymerase III subunits gamma and tau [K02343; EC 2.7.7.7]
  CKC_02960: DNA polymerase III subunit delta' [K02341; EC 2.7.7.7]
  CKC_01455: DNA polymerase III subunit epsilon [K02342; EC 2.7.7.7]
  CKC_02235: DNA polymerase III subunit chi [K02339; EC 2.7.7.7]
  CKC_00350: primosome assembly protein PriA [K04066; EC 5.6.2.4]
